EMBL GEMs Pseudomonas citronellolis SJTE 3: Murein Recycling
Organism: Pseudomonas citronellolis SJTE 3
30 reactions and 21 genes.
The model file names no subsystems; reactions are grouped by the subsystem or pathway that their identifiers have in BiGG, VMH, KEGG or MetaCyc, so a group may be only a fragment of its pathway.

- D-Alanyl-D-alanine + H2O => 2 D-Alanine in the cytosol. D-alanine-D-alanine dipeptidase (EC 3.4.13.22), encoded by WP_082936873.1.
- H2O + Two disacharide linked murein units, tripeptide crosslinked tetrapeptide (A2pm->D-ala) (middle of chain) => Two linked disacharide tetrapeptide and tripeptide murein units (uncrosslinked, middle of chain) in the periplasm. Murein D,D-endopeptidase (murein3px4p) (periplasm), encoded by WP_009621296.1 or WP_064583299.1.
- Two linked disacharide tetrapeptide and tripeptide murein units (uncrosslinked, middle of chain) => N-Acetyl-D-glucosamine(anhydrous)N-Acetylmuramyl-tripeptide + N-Acetyl-D-glucosamine(anhydrous)N-Acetylmuramyl-tetrapeptide in the periplasm. Murein lytic transglycosylase (murein4p3p) (periplasm), encoded by WP_009621344.1 or WP_043266958.1 or WP_064582089.1 or WP_064582877.1 or WP_064584171.1.
- N-Acetyl-D-glucosamine(anhydrous)N-Acetylmuramyl-tripeptide + H2O => L-alanine-D-glutamate-meso-2,6-diaminoheptanedioate + N-Acetyl-D-glucosamine(anhydrous)N-Acetylmuramic acid in the periplasm. N-Acetyl-D-glucosamine(anhydrous)N-Acetylmuramyl-tripeptide amidase (periplasm), encoded by amiB [WP_043316880_1].
- ATP [cytosol] + H2O [cytosol] + L-alanine-D-glutamate-meso-2,6-diaminoheptanedioate [periplasm] => L-alanine-D-glutamate-meso-2,6-diaminoheptanedioate [cytosol] + ADP [cytosol] + H+ [cytosol] + Phosphate [cytosol]. Tripeptide (LalaDgluMdap) transport via ABC system (periplasm), no gene assigned.
- L-alanine-D-glutamate-meso-2,6-diaminoheptanedioate + ATP + UDP-N-acetylmuramate => ADP + H+ + Phosphate + UDP-N-acetylmuramoyl-L-alanyl-D-gamma-glutamyl-meso-2,6-diaminopimelate in the cytosol. UDP-N-acetylmuramate:L-alanyl-gamma-D-glutamyl-meso-diaminopimelate ligase, encoded by WP_064584271.1.
- N-Acetyl-D-glucosamine(anhydrous)N-Acetylmuramic acid [periplasm] + H+ [periplasm] => N-Acetyl-D-glucosamine(anhydrous)N-Acetylmuramic acid [cytosol] + H+ [cytosol]. GlcNAc-anhMurNAc transport in via proton symport (periplasm), encoded by WP_064582110.1.
- N-Acetyl-D-glucosamine(anhydrous)N-Acetylmuramic acid + H2O => N-Acetyl-D-glucosamine + 1,6-anhydrous-N-Acetylmuramate in the cytosol. N-Acetyl-D-glucosamine(anhydrous)N-Acetylmuramyl beta -1,4-N-acetylglucosaminidase, encoded by WP_064582514.1.
- N-Acetyl-D-glucosamine + ATP => N-Acetyl-D-glucosamine 6-phosphate + ADP + H+ in the cytosol. N-acetylglucosamine kinase (EC 2.7.1.59), no gene assigned.
- 1,6-anhydrous-N-Acetylmuramate + ATP + H2O => N-acetylmuramate 6-phosphate + ADP + H+ in the cytosol. 1,6-anhydrous-N-Acetylmuramate kinase, encoded by WP_064581848.1.
- N-Acetyl-D-glucosamine(anhydrous)N-Acetylmuramyl-tripeptide [periplasm] + H+ [periplasm] => N-Acetyl-D-glucosamine(anhydrous)N-Acetylmuramyl-tripeptide [cytosol] + H+ [cytosol]. GlcNAc-anhMurNAc tripeptide transport in via proton symport (periplasm), encoded by WP_064582110.1.
- N-Acetyl-D-glucosamine(anhydrous)N-Acetylmuramyl-tripeptide + H2O => L-alanine-D-glutamate-meso-2,6-diaminoheptanedioate + N-Acetyl-D-glucosamine(anhydrous)N-Acetylmuramic acid in the cytosol. N-Acetyl-D-glucosamine(anhydrous)N-Acetylmuramyl-tripeptide amidase, encoded by WP_064582001.1.
- N-Acetyl-D-glucosamine(anhydrous)N-Acetylmuramyl-tripeptide + H2O => N-Acetyl-D-glucosamine + 1,6-anhydrous-N-Acetylmuramyl-tripeptide in the cytosol. N-Acetyl-D-glucosamine(anhydrous)N-Acetylmuramyl-tripeptide beta -1,4-N-acetylglucosaminidase, encoded by WP_064582514.1.
- 1,6-anhydrous-N-Acetylmuramyl-tripeptide + H2O => L-alanine-D-glutamate-meso-2,6-diaminoheptanedioate + 1,6-anhydrous-N-Acetylmuramate in the cytosol. Anhydrous-N-Acetylmuramyl-tripeptide amidase, encoded by WP_064582001.1.
- N-Acetyl-D-glucosamine(anhydrous)N-Acetylmuramyl-tetrapeptide [periplasm] + H+ [periplasm] => N-Acetyl-D-glucosamine(anhydrous)N-Acetylmuramyl-tetrapeptide [cytosol] + H+ [cytosol]. GlcNAc-anhMurNAc tetrapeptide transport in via proton symport (periplasm), encoded by WP_064582110.1.
- N-Acetyl-D-glucosamine(anhydrous)N-Acetylmuramyl-tetrapeptide + H2O => L-alanine-D-glutamate-meso-2,6-diaminoheptanedioate-D-alanine + N-Acetyl-D-glucosamine(anhydrous)N-Acetylmuramic acid in the cytosol. N-Acetyl-D-glucosamine(anhydrous)N-Acetylmuramyl-tetrapeptide amidase, encoded by WP_064582001.1.
- L-alanine-D-glutamate-meso-2,6-diaminoheptanedioate-D-alanine + H2O => L-alanine-D-glutamate-meso-2,6-diaminoheptanedioate + D-Alanine in the cytosol. Tetrapeptide L,D-carboxypeptidase, encoded by WP_064581632.1.
- L-alanine-D-glutamate-meso-2,6-diaminoheptanedioate-D-alanine + ATP + UDP-N-acetylmuramate => ADP + H+ + Phosphate + UDP-N-acetylmuramoyl-L-alanyl-D-gamma-glutamyl-meso-2,6-diaminopimelate-D-alanine in the cytosol. UDP-N-acetylmuramate:L-alanyl-gamma-D-glutamyl-meso-diaminopimelate-D-alanine ligase, encoded by WP_064584271.1.
- H2O + UDP-N-acetylmuramoyl-L-alanyl-D-gamma-glutamyl-meso-2,6-diaminopimelate-D-alanine => D-Alanine + UDP-N-acetylmuramoyl-L-alanyl-D-gamma-glutamyl-meso-2,6-diaminopimelate in the cytosol. UDP-N-acetylmuramoyl-L-alanyl-D-gamma-glutamyl-meso-2,6-diaminopimelate-D-alanine L,D-carboxypeptidase, encoded by WP_064581632.1.
- N-Acetyl-D-glucosamine(anhydrous)N-Acetylmuramyl-tetrapeptide + H2O => D-Alanine + N-Acetyl-D-glucosamine(anhydrous)N-Acetylmuramyl-tripeptide in the cytosol. N-Acetyl-D-glucosamine(anhydrous)N-Acetylmuramyl-tetrapeptide L,D-carboxypeptidase, encoded by WP_064581632.1.
- N-Acetyl-D-glucosamine(anhydrous)N-Acetylmuramyl-tetrapeptide + H2O => N-Acetyl-D-glucosamine + 1,6-anhydrous-N-Acetylmuramyl-tetrapeptide in the cytosol. N-Acetyl-D-glucosamine(anhydrous)N-Acetylmuramyl-tetrapeptide beta -1,4-N-acetylglucosaminidase, encoded by WP_064582514.1.
- 1,6-anhydrous-N-Acetylmuramyl-tetrapeptide + H2O => L-alanine-D-glutamate-meso-2,6-diaminoheptanedioate-D-alanine + 1,6-anhydrous-N-Acetylmuramate in the cytosol. Anhydrous-N-Acetylmuramyl-tetrapeptide amidase, encoded by WP_064582001.1.
- 1,6-anhydrous-N-Acetylmuramyl-tetrapeptide + H2O => D-Alanine + 1,6-anhydrous-N-Acetylmuramyl-tripeptide in the cytosol. Anhydrous-N-Acetylmuramyl-tetrapeptide L,D-carboxypeptidase, encoded by WP_064581632.1.
- H2O + Two disacharide linked murein units, pentapeptide crosslinked tetrapeptide (A2pm->D-ala) (middle of chain) => Two linked disacharide pentapeptide and tetrapeptide murein units (uncrosslinked, middle of chain) in the periplasm. Murein D,D-endopeptidase (murein5px4p) (periplasm), encoded by WP_009621296.1 or WP_064583299.1.
- H2O + Three disacharide linked murein units (tetrapeptide crosslinked tetrapeptide (A2pm->D-ala) & tetrapeptide corsslinked tetrapeptide (A2pm->D-ala)) (middle of chain) => Three disacharide linked murein units (tetrapeptide crosslinked tetrapeptide (A2pm->D-ala), one uncrosslinked tetrapaptide) (middle of chain) in the periplasm. Murein D,D-endopeptidase (murein4px4px4p) (periplasm), encoded by WP_009621296.1 or WP_064583299.1.
- Three disacharide linked murein units (tetrapeptide crosslinked tetrapeptide (A2pm->D-ala), one uncrosslinked tetrapaptide) (middle of chain) => N-Acetyl-D-glucosamine(anhydrous)N-Acetylmuramyl-tetrapeptide + Two disacharide linked murein units, tetrapeptide corsslinked tetrapeptide (A2pm->D-ala) (middle of chain) in the periplasm. Murein lytic transglycosylase (murein4px4p4p) (periplasm), encoded by WP_009621344.1 or WP_043266958.1 or WP_064582089.1 or WP_064582877.1 or WP_064584171.1.
- H2O + Two disacharide linked murein units, tetrapeptide corsslinked tetrapeptide (A2pm->D-ala) (middle of chain) => Two linked disacharide tetrapeptide murein units (uncrosslinked, middle of chain) in the periplasm. Murein D,D-endopeptidase (murein4px4p) (periplasm), encoded by WP_009621296.1 or WP_064583299.1.
- Two linked disacharide tetrapeptide murein units (uncrosslinked, middle of chain) => 2 N-Acetyl-D-glucosamine(anhydrous)N-Acetylmuramyl-tetrapeptide in the periplasm. Murein lytic transglycosylase (murein4p4p) (periplasm), encoded by WP_009621344.1 or WP_043266958.1 or WP_064582089.1 or WP_064582877.1 or WP_064584171.1.
- H2O + Two disacharide linked murein units, pentapeptide corsslinked tripeptide (A2pm->A2pm) (middle of chain) => Two linked disacharide pentapeptide and tripeptide murein units (uncrosslinked, middle of chain) in the periplasm. Murein L,D-endopeptidase (murein5px3p) (periplasm), encoded by WP_009621418.1 or WP_064581746.1 or WP_064581747.1 or WP_064582064.1 or WP_064584763.1 or WP_099049024.1.
- Two linked disacharide tripeptide murein units (uncrosslinked, middle of chain) => 2 N-Acetyl-D-glucosamine(anhydrous)N-Acetylmuramyl-tripeptide in the periplasm. Murein lytic transglycosylase (murein3p3p) (periplasm), encoded by WP_009621344.1 or WP_043266958.1 or WP_064582089.1 or WP_064582877.1 or WP_064584171.1.